heterolactic fermentation in Candidatus Alloclostridium intestinigallinarum
Subsystem of Alloclostridium_intestinigallinarum_corn_gapFilled_adapted (ParkinsonLab/Chicken_microbiome), a genome-scale metabolic model of Candidatus Alloclostridium intestinigallinarum. It holds 6 reactions and 7 genes.

reaction | equation | compartment | EC | gene rule | PMID
acetyl-CoA:phosphate acetyltransferase | Phosphate + Acetyl-CoA <-> CoA + Acetylphosphate | cytosol | 2.3.1.8 | k141_1026_1832_858 | -
Glycerol:NAD+ oxidoreductase | NAD + Glycerol <-> H+ + NADH + D-Glyceraldehyde | cytosol | 1.1.1.21, 1.1.1.139 | k141_485_1109_1921 or k141_87_3033_2014 | -
D-Glyceraldehyde-3-phosphate:NAD+ oxidoreductase(phosphorylating) | Phosphate + NAD + Glyceraldehyde3-phosphate <-> H+ + NADH + 1,3-Bisphospho-D-glycerate | cytosol | 1.2.1.12 | k141_375_2751_3794 | -
ATP:3-phospho-D-glycerate 1-phosphotransferase | ATP + 3-Phosphoglycerate <-> ADP + 1,3-Bisphospho-D-glycerate | cytosol | 2.7.2.3 | k141_142_1045_5 | -
2-Phospho-D-glycerate 2,3-phosphomutase | 2-Phospho-D-glycerate <-> 3-Phosphoglycerate | cytosol | 5.4.2.12 | k141_772_1885_371 | -
Propane-1,3-diol:NAD+ 1-oxidoreductase | H+ + NADH + Propanal <-> NAD + Optal | cytosol | 1.1.1.202 | k141_473_1576_344 or k141_87_3033_2014 | -